One subsystem of Gut microbiome atlas model msp_0954, a genome-scale metabolic model of unclassified Sutterellaceae (metagenomic species pangenome msp_0954): 12 reactions.
The model file names no subsystems; reactions are grouped by the subsystem or pathway that their identifiers have in BiGG, VMH, KEGG or MetaCyc, so a group may be only a fragment of its pathway.

reaction | equation | compartment | EC | gene rule | PMID
rxn00735 | NADH + CO2 + 2-Oxobutyrate <-> NAD + D-erythro-3-Methylmalate | cytosol | 1.1.1.85 | - | -
rxn02751 | H2O + Citraconate <-> D-erythro-3-Methylmalate | cytosol | - | - | -
3-Carboxy-3-hydroxy-4-methylpentanoate 3-methyl-2-oxobutanoate-lyase | H2O + Acetyl-CoA + 3-Methyl-2-oxobutanoate -> CoA + H+ + 2-Isopropylmalate | cytosol | 2.3.3.13, 4.1.3.12 | - | -
2-Isopropylmalate hydro-lyase | 2-Isopropylmalate <-> H2O + 2-Isopropylmaleate | cytosol | 4.2.1.33 | - | -
3-Isopropylmalate hydro-lyase | 3-Isopropylmalate <-> H2O + 2-Isopropylmaleate | cytosol | 4.2.1.33 | - | -
(R)-2-Methylmalate hydro-lyase | D-Citramalate <-> H2O + Citraconate | cytosol | 4.2.1.35 | - | -
3-Isopropylmalate:NAD+ oxidoreductase | NAD + 3-Isopropylmalate <-> NADH + H+ + 2-isopropyl-3-oxosuccinate | cytosol | 1.1.1.85 | - | -
(R)-2,3-Dihydroxy-3-methylbutanoate:NADP+ oxidoreductase | NADPH + H+ + 2-Oxo-3-hydroxyisovalerate -> NADP + 2,3-Dihydroxy-isovalerate | cytosol | 1.1.1.86 | - | -
2-aceto-2-hydroxybutanoate synthase | Pyruvate + H+ + 2-Oxobutyrate -> CO2 + 2-Aceto-2-hydroxybutanoate | cytosol | 4.1.3.18 | - | -
(S)-2-Aceto-2-hydroxybutanoate:NADP+ oxidoreductase (isomerizing) | 2-Aceto-2-hydroxybutanoate <-> (R)-3-Hydroxy-3-methyl-2-oxopentanoate | cytosol | 1.1.1.86, 5.4.99.3 | - | -
(R)-2,3-Dihydroxy-3-methylpentanoate:NADP+ oxidoreductase | NADPH + H+ + (R)-3-Hydroxy-3-methyl-2-oxopentanoate -> NADP + 2,3-Dihydroxy-3-methylvalerate | cytosol | 1.1.1.86 | - | -
(R)-2,3-Dihydroxy-3-methylpentanoate hydro-lyase | 2,3-Dihydroxy-3-methylvalerate -> H2O + 3MOP | cytosol | 4.2.1.9 | - | -

Subsystem: Valine, leucine and isoleucine biosynthesis